L-threonine biosynthesis in Citrifermentans bremense

Class: Amino-acid biosynthesis. Proteins placed by automatic annotation (unreviewed entries).

Sub-pathway: L-threonine from L-aspartate
Step 1 of 5: aspartate kinase (EC 2.7.2.4). Genes: GEOBRER4_n2982 (A0A6S6M9B7)
  L-aspartate + ATP = 4-phospho-L-aspartate + ADP [RHEA:23776]
Step 2 of 5: aspartate-semialdehyde dehydrogenase (EC 1.2.1.11). Genes: asd (GEOBRER4_n3370, A0A6S6M278), asd (GEOBRER4_n3372, A0A6S6M427)
  L-aspartate 4-semialdehyde + phosphate + NADP(+) = 4-phospho-L-aspartate + NADPH + H(+) [RHEA:24284]
Step 3 of 5: homoserine dehydrogenase (EC 1.1.1.3). Genes: GEOBRER4_n1228 (A0A6S6LWT5)
  L-homoserine + NADP(+) = L-aspartate 4-semialdehyde + NADPH + H(+) [RHEA:15761]
Step 5 of 5: threonine synthase (EC 4.2.3.1). Genes: GEOBRER4_n2946 (A0A6S6M165)
  O-phospho-L-homoserine + H2O = L-threonine + phosphate [RHEA:10840]
